Organism: Candidozyma haemuli. Proteins placed by automatic annotation (unreviewed entries).

Member: 2-(3-amino-3-carboxypropyl)histidine synthase (EC 2.5.1.108). Genes: CXQ85_002432 (A0A2V1ASC0)
  L-histidyl-[translation elongation factor 2] + S-adenosyl-L-methionine = 2-[(3S)-amino-3-carboxypropyl]-L-histidyl-[translation elongation factor 2] + S-methyl-5'-thioadenosine + H(+) [RHEA:36783]
Member: diphthine methyl ester synthase (EC 2.1.1.314). Genes: CXQ85_005361 (A0A2V1AY97)
  2-[(3S)-amino-3-carboxypropyl]-L-histidyl-[translation elongation factor 2] + 4 S-adenosyl-L-methionine = diphthine methyl ester-[translation elongation factor 2] + 4 S-adenosyl-L-homocysteine + 3 H(+) [RHEA:42652]
Member. Genes: CXQ85_002309 (A0A2V1AQL5)
  2 [3Fe-4S](0)-[protein] + 2 Fe(2+)-[Dph3] + NADH = 2 [4Fe-4S](1+)-[protein] + 2 [Dph3] + NAD(+) + H(+) [RHEA:71239]
  [3Fe-4S](1+)-[protein] + Fe(2+)-[Dph3] = [3Fe-4S](0)-[protein] + Fe(3+)-[Dph3] [RHEA:71235]
Other members. Genes: CXQ85_003566 (A0A2V1ARZ8)

Pathway: peptidyl-diphthamide biosynthesis (protein modification) in Candidozyma haemuli.
